A KEGG organism pathway
Organism: Carlito syrichta (Philippine tarsier) (Eukaryotes > Animals > Mammals > Primates)
Genes are placed on KEGG's reference pathway by orthology. The organism may not use every step.

[Interactions and regulation (reference wiring, genes placed by orthology)]
  RSPO1 group (RSPO1, RSPO2, RSPO3, RSPO4) is linked to LGR4/LGR5/LGR6 (relation type not given).
  RSPO1 group inhibits RNF43 and ZNRF3.
  ZNRF3 inhibits FZD3 group (FZD3, FZD4, FZD6, FZD7, FZD9, FZD10, 103257061 [FZD1_7], 103262031 [FZD1_7]).
  FZD3 group acts indirectly on DVL2/DVL3/103250886 [DVL].
  DVL2/DVL3/103250886 [DVL] inhibits GSK3B.
  DVL2/DVL3/103250886 [DVL] binds CSNK2A1/CSNK2A2/CSNK2B.
  GSK3B inhibits CTNNB1 by phosphorylation.
  CTNNB1 activates TCF7 group (TCF7, TCF7L2, LEF1, 103266761 [TCF7L1]).
  TCF7 group induces expression of MYC, JUN, FOSL1, CCND1/CCND2/CCND3, PPARD and MMP7.
  RNF43 inhibits FZD3 group.
  PORCN activates WNT2B group (WNT2B, WNT2, WNT3A, WNT4, WNT5B, WNT5A, WNT6, WNT7A, WNT7B, WNT8A, WNT9A, WNT9B, WNT10A, WNT10B, WNT11, WNT16, WNT1).
  WNT2B group activates FZD3 group and LRP5/LRP6.
  LRP5/LRP6 binds FZD3 group.
  CER1 inhibits WNT2B group.
  NOTUM inhibits WNT2B group.
  SERPINF1 inhibits LRP5/LRP6.
  SFRP1 group (SFRP1, SFRP2, FRZB, SFRP4) inhibits WNT2B group and FZD3 group.
  CXXC4 inhibits DVL2/DVL3/103250886 [DVL].
  PRKACB/PRKACA binds PSEN1.
  PRKACB/PRKACA inhibits GSK3B.
  PRKACB/PRKACA phosphorylates CTNNB1.
  PSEN1 activates CTNNB1.
  CSNK1A1L/CSNK1A1 binds AXIN1/AXIN2 and CTNNB1.
  AXIN1/AXIN2 binds 103275739 [CSNK1E], DVL2/DVL3/103250886 [DVL], GSK3B, APC and CTNNB1.
  APC binds CTNNB1 and DVL2/DVL3/103250886 [DVL].
  LZTS2 inhibits CTNNB1.
  MAP3K7 phosphorylates NLK.
  NLK inhibits TCF7 group by phosphorylation.
  CHD8 inhibits CTNNB1.
  RUVBL1 binds TCF7 group and CTNNB1.
  SMAD4 activates TCF7 group.
  EP300/CREBBP binds TCF7 group.
  WIF1 inhibits WNT2B group.
  DKK2/103275001 [DKK1_2_4] inhibits LRP5/LRP6.
  SOST inhibits LRP5/LRP6.
  BAMBI activates LRP5/LRP6 and FZD3 group by binding.
  BAMBI activates DVL2/DVL3/103250886 [DVL].
  APCDD1/APCDD1L inhibits WNT2B group and LRP5/LRP6.
  NKD1/NKD2 activates DVL2/DVL3/103250886 [DVL].
  NKD1/NKD2 inhibits DVL2/DVL3/103250886 [DVL].
  DVL2/DVL3/103250886 [DVL] acts indirectly on RAC1 group (RAC1, RAC2, RAC3, 103264336 [RAC1]).
  DVL2/DVL3/103250886 [DVL] binds VANGL2/VANGL1 and PRICKLE2 group (PRICKLE2, PRICKLE4, PRICKLE3, PRICKLE1).
  PRICKLE2 group binds VANGL2/VANGL1.
  RAC1 group activates MAPK9/MAPK10/MAPK8.
  SENP2 inhibits DVL2/DVL3/103250886 [DVL].
  TP53 acts indirectly on SIAH1.
  SIAH1 binds CACYBP and CTNNB1.
  CACYBP binds SKP1/103273074 [SKP1].
  SKP1/103273074 [SKP1] binds TBL1XR1/TBL1X.
  TBL1XR1/TBL1X binds APC.
  TBL1XR1/TBL1X ubiquitinates CTNNB1.
  APC binds SKP1/103273074 [SKP1].
  BTRC/FBXW11 ubiquitinates CTNNB1.
  BTRC/FBXW11 binds SKP1/103273074 [SKP1].
  SKP1/103273074 [SKP1] binds CUL1.
  CUL1 binds RBX1.
  CTNNBIP1 inhibits CTNNB1.
  MCC inhibits CCAR2.
  CCAR2 inhibits SIRT1.
  SIRT1 inhibits CTNNB1.
  CTBP1/CTBP2 inhibits TCF7 group.
  TLE2 group (TLE2, TLE1, TLE4, TLE3) inhibits TCF7 group.
  CTNND2 inhibits TCF7 group.
  RHOA/103253660 [RHOA] acts indirectly on MAPK9/MAPK10/MAPK8.
  RHOA/103253660 [RHOA] dissociates from DAAM2/DAAM1.
  RHOA/103253660 [RHOA] activates ROCK2.
  DAAM2/DAAM1 binds DVL2/DVL3/103250886 [DVL].
  WNT11 activates FZD3 group.
  FZD3 group binds GPC4, ROR1/103258924 [ROR2] and RYK.
  INVS binds DVL2/DVL3/103250886 [DVL].
  WNT5B/WNT5A activates FZD3 group.
  FZD3 group acts indirectly on PLCB1 group (PLCB1, PLCB4, PLCB2, PLCB3).
  PLCB1 group is linked to CAMK2B group (CAMK2B, CAMK2A, CAMK2G, CAMK2D), PPP3CA group (PPP3CA, PPP3CC, PPP3CB, PPP3R2, PPP3R1) and PRKCA/PRKCB/PRKCG via Calcium cation.
  PPP3CA group dephosphorylates NFATC1 group (NFATC1, NFATC2, NFATC3, NFATC4).

[Genes]
  PORCN (103250459): protein-serine O-palmitoleoyltransferase porcupine isoform X1 [K00181; EC 2.3.1.250]
  WNT2B (103257117): protein Wnt-2b [K00182]
  WNT2 (103264112): protein Wnt-2 [K00182]
  WNT3A (103263952): protein Wnt-3a [K00312]
  WNT4 (103265025): protein Wnt-4 [K00408]
  WNT5B (103262227): protein Wnt-5b [K00444]
  WNT5A (103270844): protein Wnt-5a [K00444]
  WNT6 (103261268): protein Wnt-6 [K00445]
  WNT7A (103249204): LOW QUALITY PROTEIN: protein Wnt-7a [K00572]
  WNT7B (103271330): protein Wnt-7b [K00572]
  WNT8A (103261699): protein Wnt-8a [K00714]
  WNT9A (103263950): protein Wnt-9a [K01064]
  WNT9B (103266311): protein Wnt-9b [K01064]
  WNT10A (103261269): protein Wnt-10a [K01357]
  WNT10B (103273455): protein Wnt-10b [K01357]
  WNT11 (103260166): protein Wnt-11 [K01384]
  MMP7 (103258294): matrilysin [K01397; EC 3.4.24.23]
  WNT16 (103266254): protein Wnt-16 [K01558]
  CER1 (103252319): cerberus 1 [K01645]
  WIF1 (103273091): WNT inhibitory factor 1 [K01691]
  APC (103263000): adenomatous polyposis coli protein isoform X2 [K02085]
  CTNNB1 (103258755): catenin beta-1 isoform X1 [K02105]
  AXIN1 (103270394): axin-1 [K02157]
  DKK2 (103269922): dickkopf 1/2/4 [K02165]
  103275001: dickkopf 1/2/4 [K02165]
  SFRP1 (103258140): secreted frizzled-related protein 1 [K02166]
  SFRP2 (103274471): secreted frizzled-related protein 2 [K02176]
  SFRP4 (103254924): secreted frizzled-related protein 4 [K02185]
  FZD3 (103272217): frizzled-3 [K02329]
  103250886: segment polarity protein dishevelled [K02353]
  DVL2 (103263236): segment polarity protein dishevelled homolog DVL-2 isoform X1 [K02353]
  DVL3 (103273282): segment polarity protein dishevelled homolog DVL-3 isoform X1 [K02353]
  FZD4 (103269658): frizzled-4 [K02354]
  FZD6 (103254909): frizzled-6 isoform X1 [K02376]
  103257061: frizzled 1/7 [K02432]
  103262031: frizzled 1/7 [K02432]
  FZD7 (103267611): frizzled-7 [K02432]
  TCF7 (103268315): transcription factor 7 isoform X4 [K02620]
  PRKCA (103269994): protein kinase C alpha type [K02677; EC 2.7.11.13]
  FZD9 (103269630): frizzled-9 [K02842]
  FZD10 (103271891): frizzled-10 [K02842]
  LRP5 (103263721): low-density lipoprotein receptor-related protein 5 [K03068]
  LRP6 (103265210): low-density lipoprotein receptor-related protein 6 [K03068]
  GSK3B (103258382): glycogen synthase kinase-3 beta [K03083; EC 2.7.11.26]
  SKP1 (103268314): S-phase kinase-associated protein 1 isoform X2 [K03094]
  103273074: S-phase kinase-associated protein 1-like [K03094]
  CSNK2A1 (103263740): casein kinase II subunit alpha [K03097; EC 2.7.11.1]
  CSNK2A2 (103270494): casein kinase II subunit alpha' isoform X2 [K03097; EC 2.7.11.1]
  CSNK2B (103270159): casein kinase II subunit beta isoform X3 [K03115]
  WNT1 (103273454): proto-oncogene Wnt-1 [K03209]
  NKD1 (103259340): naked cuticle [K03213]
  NKD2 (103261421): naked cuticle [K03213]
  CXXC4 (103254475): LOW QUALITY PROTEIN: CXXC-type zinc finger protein 4 [K03344]
  SENP2 (103268748): sentrin-specific protease 2 isoform X3 [K03345; EC 3.4.22.68]
  CUL1 (103259717): cullin-1 isoform X1 [K03347]
  BTRC (103252024): F-box/WD repeat-containing protein 1A isoform X1 [K03362]
  FBXW11 (103268136): F-box/WD repeat-containing protein 11 isoform X2 [K03362]
  RBX1 (103260489): E3 ubiquitin-protein ligase RBX1 isoform X2 [K03868; EC 2.3.2.32]
  LGR5 (103257545): leucine-rich repeat-containing G protein-coupled receptor 5 [K04308]
  LGR4 (103252122): leucine-rich repeat-containing G protein-coupled receptor 4 [K04309]
  PRKACB (103253311): cAMP-dependent protein kinase catalytic subunit beta isoform X2 [K04345; EC 2.7.11.11]
  PRKACA (103266092): cAMP-dependent protein kinase catalytic subunit alpha [K04345; EC 2.7.11.11]
  PPP3CA (103263669): serine/threonine-protein phosphatase 2B catalytic subunit alpha isoform isoform X1 [K04348; EC 3.1.3.16]
  PPP3CC (103265906): serine/threonine-protein phosphatase 2B catalytic subunit gamma isoform isoform X1 [K04348; EC 3.1.3.16]
  PPP3CB (103266637): serine/threonine-protein phosphatase 2B catalytic subunit beta isoform isoform X1 [K04348; EC 3.1.3.16]
  MYC (103264057): myc proto-oncogene protein [K04377]
  AXIN2 (103252794): axin-2 [K04385]
  103264336: ras-related C3 botulinum toxin substrate 1 [K04392]
  RAC1 (103273938): ras-related C3 botulinum toxin substrate 1 [K04392]
  MAP3K7 (103259721): mitogen-activated protein kinase kinase kinase 7 isoform X2 [K04427; EC 2.7.11.25]
  MAPK9 (103252280): mitogen-activated protein kinase 9 isoform X1 [K04440; EC 2.7.11.24]
  MAPK10 (103255312): mitogen-activated protein kinase 10 isoform X1 [K04440; EC 2.7.11.24]
  MAPK8 (103272968): mitogen-activated protein kinase 8 isoform X5 [K04440; EC 2.7.11.24]
  NFATC1 (103266669): nuclear factor of activated T-cells, cytoplasmic 1 [K04446]
  JUN (103274529): transcription factor AP-1 [K04448]
  TP53 (103264637): cellular tumor antigen p53 [K04451]
  NLK (103269139): serine/threonine-protein kinase NLK isoform X1 [K04468; EC 2.7.11.24]
  103266761: transcription factor 7-like 1 [K04490]
  TCF7L2 (103256089): transcription factor 7-like 2 isoform X3 [K04491]
  LEF1 (103252452): lymphoid enhancer-binding factor 1 isoform X2 [K04492]
  CTNNBIP1 (103249514): beta-catenin-interacting protein 1 (inhibitor of beta-catenin and Tcf-4) [K04493]
  CHD8 (103264680): chromodomain helicase DNA binding protein 8 [K04494; EC 5.6.2.-]
  CTBP1 (103257328): C-terminal-binding protein 1 isoform X1 [K04496; EC 1.1.1.428]
  CTBP2 (103264803): C-terminal-binding protein 2 isoform X1 [K04496; EC 1.1.1.428]
  TLE2 (103249901): transducin-like enhancer protein 2 [K04497]
  TLE1 (103258134): transducin-like enhancer protein 1 isoform X1 [K04497]
  TLE4 (103259557): transducin-like enhancer protein 4 isoform X1 [K04497]
  TLE3 (103273813): transducin-like enhancer protein 3 isoform X11 [K04497]
  EP300 (103271980): histone acetyltransferase p300 [K04498; EC 2.3.1.48]
  CREBBP (103273679): CREB-binding protein isoform X1 [K04498; EC 2.3.1.48]
  RUVBL1 (103275532): ruvB-like 1 isoform X2 [K04499; EC 5.6.2.4]
  SMAD4 (103257913): LOW QUALITY PROTEIN: mothers against decapentaplegic homolog 4 [K04501]
  FOSL1 (103263330): fos-related antigen 1 isoform X1 [K04502]
  CCND1 (103252197): G1/S-specific cyclin-D1 [K04503]
  PPARD (103261447): peroxisome proliferator-activated receptor delta isoform X1 [K04504]
  PSEN1 (103272106): presenilin-1 [K04505; EC 3.4.23.-]
  SIAH1 (103269958): E3 ubiquitin-protein ligase SIAH1 isoform X1 [K04506; EC 2.3.2.27]
  CACYBP (103273157): calcyclin binding protein [K04507]
  TBL1XR1 (103258181): transducin (beta)-like 1 [K04508]
  TBL1X (103268053): transducin (beta)-like 1 [K04508]
  VANGL2 (103261092): vang-like [K04510]
  VANGL1 (103274100): vang-like [K04510]
  PRICKLE2 (103254113): prickle [K04511]
  PRICKLE4 (103264881): prickle [K04511]
  PRICKLE3 (103265041): prickle [K04511]
  PRICKLE1 (103266238): prickle [K04511]
  DAAM2 (103254785): disheveled-associated activator of morphogenesis 2 [K04512]
  DAAM1 (103270544): disheveled-associated activator of morphogenesis 1 isoform X1 [K04512]
  RHOA (103250976): transforming protein RhoA isoform X1 [K04513]
  103253660: transforming protein RhoA-like [K04513]
  CAMK2B (103259587): calcium/calmodulin-dependent protein kinase type II subunit beta [K04515; EC 2.7.11.17]
  CAMK2A (103263365): calcium/calmodulin-dependent protein kinase type II subunit alpha isoform X2 [K04515; EC 2.7.11.17]
  CAMK2G (103271500): calcium/calmodulin-dependent protein kinase type II subunit gamma [K04515; EC 2.7.11.17]
  CAMK2D (103274919): calcium/calmodulin-dependent protein kinase type II subunit delta isoform X1 [K04515; EC 2.7.11.17]
  CELSR1 (103250227): cadherin EGF LAG seven-pass G-type receptor 1 [K04600]
  CELSR2 (103256893): cadherin EGF LAG seven-pass G-type receptor 2 [K04601]
  ROR1 (103262866): inactive tyrosine-protein kinase transmembrane receptor ROR1 isoform X1 [K05122; EC 2.7.10.1]
  103258924: tyrosine-protein kinase transmembrane receptor ROR2 [K05123; EC 2.7.10.1]
  RYK (103259747): tyrosine-protein kinase RYK isoform X2 [K05128; EC 2.7.10.1]
  PLCB1 (103257479): 1-phosphatidylinositol 4,5-bisphosphate phosphodiesterase beta-1 isoform X1 [K05858; EC 3.1.4.11]
  PLCB4 (103261218): 1-phosphatidylinositol 4,5-bisphosphate phosphodiesterase beta-4 isoform X1 [K05858; EC 3.1.4.11]
  PLCB2 (103272341): 1-phosphatidylinositol 4,5-bisphosphate phosphodiesterase beta-2 [K05858; EC 3.1.4.11]
  PLCB3 (103275147): 1-phosphatidylinositol 4,5-bisphosphate phosphodiesterase beta-3 [K05858; EC 3.1.4.11]
  PPP3R2 (103255431): calcineurin subunit B type 2 [K06268]
  PPP3R1 (110595246): calcineurin subunit B type 1 [K06268]
  RAC2 (103258883): ras-related C3 botulinum toxin substrate 2 isoform X1 [K07860]
  RAC3 (103251325): ras-related C3 botulinum toxin substrate 3 [K07861]
  GPC4 (103272016): glypican 4 [K08110]
  LGR6 (103275381): leucine-rich repeat-containing G protein-coupled receptor 6 [K08399]
  CSNK1A1L (103250326): casein kinase I [K08957; EC 2.7.11.1]
  CSNK1A1 (103265719): casein kinase I isoform X2 [K08957; EC 2.7.11.1]
  103275739: casein kinase I [K08960; EC 2.7.11.1]
  CCND2 (103250109): G1/S-specific cyclin-D2 [K10151]
  CCND3 (103264876): G1/S-specific cyclin-D3 isoform X1 [K10152]
  BAMBI (103276432): BMP and activin membrane-bound inhibitor [K10162]
  SIRT1 (103264607): NAD-dependent protein deacetylase sirtuin-1 isoform X1 [K11411; EC 2.3.1.286]
  RNF43 (103260039): E3 ubiquitin-protein ligase RNF43 isoform X1 [K15694; EC 2.3.2.27]
  ZNRF3 (103273583): E3 ubiquitin-protein ligase ZNRF3 [K16273; EC 2.3.2.27]
  SOST (103261176): sclerostin [K16834]
  NFATC2 (103276035): nuclear factor of activated T-cells, cytoplasmic 2 isoform X1 [K17332]
  NFATC3 (103268196): nuclear factor of activated T-cells, cytoplasmic 3 isoform X1 [K17333]
  NFATC4 (103272225): nuclear factor of activated T-cells, cytoplasmic 4 isoform X1 [K17334]
  ROCK2 (103267985): rho-associated protein kinase 2 isoform X1 [K17388; EC 2.7.11.39]
  RSPO1 (103263991): R-spondin 1 [K19471]
  SERPINF1 (103265763): pigment epithelium-derived factor isoform X1 [K19614]
  INVS (103269694): inversin [K19626]
  PRKCB (103251444): protein kinase C beta type isoform X1 [K19662; EC 2.7.11.13]
  PRKCG (103276479): protein kinase C gamma type [K19663; EC 2.7.11.13]
  NOTUM (103262769): palmitoleoyl-protein carboxylesterase NOTUM [K19882; EC 3.1.1.98]
  ANKRD6 (103271749): ankyrin repeat domain-containing protein 6 [K21435]
  CCN4 (103264316): CCN family member 4 [K22471]
  RSPO2 (103267219): R-spondin 2 [K23097]
  RSPO3 (103268056): R-spondin 3 [K23098]
  RSPO4 (103254272): R-spondin 4 [K23099]
  CBY1 (103271268): protein chibby 1 [K23402]
  CTNND2 (103258429): catenin delta-2 [K23491]
  SMAD3 (103267025): mothers against decapentaplegic homolog 3 isoform X1 [K23605]
  FRZB (103268879): secreted frizzled-related protein 3 [K25481]
  CCDC88C (103275583): protein Daple [K25811]
  APCDD1 (103274145): protein APCDD1 [K25812]
  APCDD1L (103276576): protein APCDD1 [K25812]
  CCAR2 (103265911): cell cycle and apoptosis regulator protein 2 [K25816]
  LZTS2 (103249510): leucine zipper putative tumor suppressor 2 [K26471]
  MCC (103258984): colorectal mutant cancer protein [K26734]

The pathway described above: Wnt signaling pathway - Carlito syrichta (Philippine tarsier)
KEGG pathway csyr04310
Class: Environmental Information Processing > Signal transduction
